MapMan bin: Enzyme classification > EC_4 lyases > EC_4.4 carbon-sulfur lyase
Species: Cenchrus purpureus
Database: MapMan bin assignment (PLAZA 5.0)
Identifier: 50.4.4
Parent bin: Enzyme classification > EC_4 lyases

Genes assigned to this bin (4):
- GWHGAORA004153
- GWHGAORA017527
- GWHGAORA021761
- GWHGAORA053822
